Organism: Azotobacter chroococcum NCIMB 8003. Proteins placed by automatic annotation (unreviewed entries).

Sub-pathway: AMP from IMP
Step 1 of 2: adenylosuccinate synthase (EC 6.3.4.4). Genes: purA (Achr_33600, A0A0C4WT43)
  IMP + L-aspartate + GTP = N(6)-(1,2-dicarboxyethyl)-AMP + GDP + phosphate + 2 H(+) [RHEA:15753]
Step 2 of 2: adenylosuccinate lyase (EC 4.3.2.2). Genes: purB (Achr_19400, A0A0C4WPA4)
  N(6)-(1,2-dicarboxyethyl)-AMP = fumarate + AMP [RHEA:16853]
  (2S)-2-[5-amino-1-(5-phospho-beta-D-ribosyl)imidazole-4-carboxamido]succinate = 5-amino-1-(5-phospho-beta-D-ribosyl)imidazole-4-carboxamide + fumarate [RHEA:23920]

Pathway: AMP biosynthesis via de novo pathway (purine metabolism) in Azotobacter chroococcum NCIMB 8003.
